# Protein modification > glycosylation > N-linked glycosylation > oligosaccharyl transferase (OST) complex

Organism: Vaccinium macrocarpon
Source: MapMan bin assignment (PLAZA 5.0)

Protein modification > glycosylation > N-linked glycosylation > oligosaccharyl transferase (OST) complex > component OST1 (2):
- vmacro21779
- vmacro07065

Protein modification > glycosylation > N-linked glycosylation > oligosaccharyl transferase (OST) complex > component OST2 (1):
vmacro00278

Protein modification > glycosylation > N-linked glycosylation > oligosaccharyl transferase (OST) complex > component OST4 (1):
- vmacro20134

Protein modification > glycosylation > N-linked glycosylation > oligosaccharyl transferase (OST) complex > component DGL1 (2):
vmacro23069, vmacro02136

Protein modification > glycosylation > N-linked glycosylation > oligosaccharyl transferase (OST) complex > component HAP6 (2):
vmacro02673, vmacro14814

Protein modification > glycosylation > N-linked glycosylation > oligosaccharyl transferase (OST) complex > component STT3 (2):
vmacro16394 vmacro06242

Identifier: 18.1.1.5
Parent bin: Protein modification > glycosylation > N-linked glycosylation
Child terms with annotated genes: Protein modification > glycosylation > N-linked glycosylation > oligosaccharyl transferase (OST) complex > component OST1 (2); Protein modification > glycosylation > N-linked glycosylation > oligosaccharyl transferase (OST) complex > component OST2 (1); Protein modification > glycosylation > N-linked glycosylation > oligosaccharyl transferase (OST) complex > component OST4 (1); Protein modification > glycosylation > N-linked glycosylation > oligosaccharyl transferase (OST) complex > component DGL1 (2); Protein modification > glycosylation > N-linked glycosylation > oligosaccharyl transferase (OST) complex > component HAP6 (2); Protein modification > glycosylation > N-linked glycosylation > oligosaccharyl transferase (OST) complex > component STT3 (2)
